Organism: Natranaeroarchaeum sulfidigenes. Proteins placed by automatic annotation (unreviewed entries).

Sub-pathway: UDP from UMP (UMPK route)
Step 1 of 1: UMP kinase (EC 2.7.4.22). Genes: pyrH (AArcS_3050, A0A897MUS8)
  UMP + ATP = UDP + ADP [RHEA:24400]

Sub-pathway: CTP from UDP
Step 2 of 2: CTP synthase (glutamine hydrolyzing) (EC 6.3.4.2). Genes: pyrG (AArcS_2979, A0A897N1F9)
  UTP + L-glutamine + ATP + H2O = CTP + L-glutamate + ADP + phosphate + 2 H(+) [RHEA:26426]
  L-glutamine + H2O = L-glutamate + NH4(+) [RHEA:15889]
  UTP + NH4(+) + ATP = CTP + ADP + phosphate + 2 H(+) [RHEA:16597]

Pathway: CTP biosynthesis via de novo pathway (pyrimidine metabolism) in Natranaeroarchaeum sulfidigenes.
